Fatty acid biosynthesis in Pollutimonas subterranea

Class: Lipid metabolism. Proteins placed by automatic annotation (unreviewed entries).

Member: enoyl-[acyl-carrier-protein] reductase (NADH) (EC 1.3.1.9). Genes: CR159_07955 (A0A2N4U5T4)
  a 2,3-saturated acyl-[ACP] + NAD(+) = a (2E)-enoyl-[ACP] + NADH + H(+) [RHEA:10240]
Member: beta-ketoacyl-[acyl-carrier-protein] synthase III (EC 2.3.1.180). Genes: fabH (CR159_01455, A0A2N4U9Q6)
  malonyl-[ACP] + acetyl-CoA + H(+) = 3-oxobutanoyl-[ACP] + CO2 + CoA [RHEA:12080]
Member: 3-oxoacyl-[acyl-carrier-protein] reductase (EC 1.1.1.100). Genes: fabG (CR159_01465, A0A2N4U9L9)
  a (3R)-hydroxyacyl-[ACP] + NADP(+) = a 3-oxoacyl-[ACP] + NADPH + H(+) [RHEA:17397]
Member: beta-ketoacyl-[acyl-carrier-protein] synthase I (EC 2.3.1.41); beta-ketoacyl-[acyl-carrier-protein] synthase II (EC 2.3.1.179). Genes: fabF (CR159_01475, A0A2N4U9M8)
  a fatty acyl-[ACP] + malonyl-[ACP] + H(+) = a 3-oxoacyl-[ACP] + holo-[ACP] + CO2 [RHEA:22836]
  (9Z)-hexadecenoyl-[ACP] + malonyl-[ACP] + H(+) = 3-oxo-(11Z)-octadecenoyl-[ACP] + holo-[ACP] + CO2 [RHEA:55040]
Other members. Genes: accB (CR159_08205, A0A2N4U5X3), acpP (CR159_01470, A0A2N4U9M2)
